Nucleotide excision repair - Citricoccus sp. SGAir0253
KEGG pathway cig03420
Organism: Citricoccus sp. SGAir0253 (Prokaryotes > Bacteria > Actinomycetota > Citricoccus)
Derived from the reference map by orthology, which does not show that the pathway is active here.
Class: Genetic Information Processing > Replication and repair

Genes:
- mfd (E7744_10970): transcription-repair coupling factor [K03723; EC 5.6.2.4]
- uvrA (E7744_08000): excinuclease ABC subunit UvrA [K03701]
- uvrB (E7744_08050): excinuclease ABC subunit B [K03702]
- E7744_05590: ATP-dependent DNA helicase UvrD2 [K03657; EC 5.6.2.4]
- pcrA (E7744_11855): DNA helicase PcrA [K03657; EC 5.6.2.4]
- polA (E7744_08080): DNA polymerase I [K02335; EC 2.7.7.7]
- E7744_11955: DEAD/DEAH box helicase [K10843; EC 5.6.2.4]
